Vesicle trafficking > endocytic trafficking > ESCRT-mediated sorting > ESCRT-I complex > auxiliary VPS23-interacting component SH3P2
Lotus japonicus, MapMan bin assignment (MapMan store resource 543)

Identifier: 22.3.1.1.4
Parent bin: Vesicle trafficking > endocytic trafficking > ESCRT-mediated sorting > ESCRT-I complex

Genes assigned to this bin (2):
- lotjagi1g1v0563900
- lotjagi3g1v0513900
